Organism: Mus musculus (translated from human by orthology)
Evidence: text mining, prediction, high-throughput screens or automatic expansion of pathway diagrams; not curated as such by hand

Text-mined or predicted regulation:
1. Ar (Androgen receptor) regulates transcription of [this gene product] [HTRIdb, ReMap, DoRothEA confidence D; PMID 20610535]
2. Transcription factors without a cited paper, each regulates transcription of [this gene product]: Ascl1, Atf1, Atf7, Brf2, Cbx2, Cebpb, E2f7, Esrra, Gm28047, Hinfp, Ikzf1, Jund, Kdm5b, Klf4, Mafg, Max, Maz, Meis2, Myc, Mycn, Myod1, Neurod1, Nfe2, Nfe2l2, Nr2f2, Nr3c1, Pbx2, Pgr, Pknox1, Runx2, Sp4, Tcf12, Tp53, Twist1, Vdr, Zfp273, Zfp457, Zfp58, Zfp595, Zfp644, Zfp708, Zfp738, Zfp85, Znf263, Znf728 [ReMap, DoRothEA confidence D]; Cebpa, Ctcf, E2f1, Egr1, Esr1, Foxa1, Foxp1, Gata2, Mitf, Stat1 [PAZAR, DoRothEA confidence D]; Ets1, Etv1 [ARACNe-GTEx, ReMap, DoRothEA confidence C]; Fos, Tfap2c [PAZAR, ReMap, DoRothEA confidence B]; Irf9, Nfic, Pou5f1 [HOCOMOCO, ReMap, DoRothEA confidence C]

Target: Nav1
Identifier: A0A589P973